GMP biosynthesis via salvage pathway in Paracoccus halophilus

Class: Purine metabolism. Proteins placed by automatic annotation (unreviewed entries).

Sub-pathway: GMP from guanine
Step 1 of 1: hypoxanthine phosphoribosyltransferase (EC 2.4.2.8); xanthine phosphoribosyltransferase (EC 2.4.2.22). Genes: gpt (IT41_07740, A0A099F3W7)
  GMP + diphosphate = guanine + 5-phospho-alpha-D-ribose 1-diphosphate [RHEA:25424]
  IMP + diphosphate = hypoxanthine + 5-phospho-alpha-D-ribose 1-diphosphate [RHEA:17973]
  XMP + diphosphate = xanthine + 5-phospho-alpha-D-ribose 1-diphosphate [RHEA:10800]
